MapMan bin: Protein homeostasis > protein quality control > Hsp60 chaperone system
Species: Solanum tuberosum
Database: MapMan bin assignment (PLAZA 5.0)
Identifier: 19.1.7
Parent bin: Protein homeostasis > protein quality control
Child terms with annotated genes: Protein homeostasis > protein quality control > Hsp60 chaperone system > chaperone (Hsp60) (8); Protein homeostasis > protein quality control > Hsp60 chaperone system > Hsp60-co-chaperone (Hsp20) (2); Protein homeostasis > protein quality control > Hsp60 chaperone system > Hsp60-co-chaperone (Hsp10) (3)

Protein homeostasis > protein quality control > Hsp60 chaperone system > chaperone (Hsp60) (8):
LOC102590709 LOC102594819 LOC102582102 LOC102577525 LOC102577751 LOC102586554 LOC102591210 LOC102587813

Protein homeostasis > protein quality control > Hsp60 chaperone system > Hsp60-co-chaperone (Hsp20) (2):
- LOC102594350 (20 kDa chaperonin, chloroplastic-like)
- PGSC0003DMG400002929

Protein homeostasis > protein quality control > Hsp60 chaperone system > Hsp60-co-chaperone (Hsp10) (3):
LOC102586513, LOC102587986, PGSC0003DMG402023448
